Organism: Pararhodobacter oceanensis. Proteins placed by automatic annotation (unreviewed entries).

Member: cellulose synthase (UDP-forming) (EC 2.4.1.12). Genes: bcsA (DDE20_06470, A0A2T8HWD3)
  [(1->4)-beta-D-glucosyl](n) + UDP-alpha-D-glucose = [(1->4)-beta-D-glucosyl](n+1) + UDP + H(+) [RHEA:19929]
Other members. Genes: DDE20_06475 (A0A2T8HWG9)

Pathway: bacterial cellulose biosynthesis (glycan metabolism) in Pararhodobacter oceanensis.
